A KEGG organism pathway
Organism: Nonlabens ulvanivorans (Prokaryotes > Bacteria > Bacteroidota > Nonlabens)
The steps and any description are KEGG's general ones. This genome's genes are matched to them by orthology.
Only part of this genome's gene assignments is listed here.

[Reactions]
- Propanoyl-CoA <=> Propenoyl-CoA. Propanoyl-CoA + Oxygen <=> Propenoyl-CoA + Hydrogen peroxide (R12356, EC 1.3.3.6). Catalysed by acyl-CoA oxidase: R1T42_01535.
- beta-Alanine => Pantothenate. ATP + (R)-Pantoate + beta-Alanine <=> AMP + Diphosphate + Pantothenate (R02473, EC 6.3.2.1). Catalysed by pantoate--beta-alanine ligase: panC (R1T42_11240).
- L-Aspartate => beta-Alanine. L-Aspartate <=> beta-Alanine + CO2 (R00489, EC 4.1.1.11). Catalysed by aspartate 1-decarboxylase: R1T42_11245.
- 3-Aminopropanal => beta-Alanine. 3-Aminopropanal + NAD+ + H2O <=> beta-Alanine + NADH + H+ (R00904, EC 1.2.1.3). Catalysed by aldehyde dehydrogenase (NAD+): R1T42_05170.
- 4-Aminobutyraldehyde => 4-Aminobutanoate. 4-Aminobutyraldehyde + NAD+ + H2O <=> 4-Aminobutanoate + NADH + H+ (R02549, EC 1.2.1.3). Catalysed by aldehyde dehydrogenase (NAD+): R1T42_05170.

Name of this pathway: beta-Alanine metabolism - Nonlabens ulvanivorans
KEGG pathway nul00410
Class: Metabolism > Metabolism of other amino acids
